# Nucleotide metabolism > pyrimidines > phosphotransfers > plastidial UMP kinase (PUMPKIN)

Organism: Lupinus albus
Source: MapMan bin assignment (PLAZA 5.0)

Genes assigned to this bin (2):
- Lalb_Chr12g0203241
- Lalb_Chr13g0296531

Identifier: 6.2.3.2
Parent bin: Nucleotide metabolism > pyrimidines > phosphotransfers
